Organism: Schrenkiella parvula
Source: MapMan bin assignment (PLAZA 5.0)

Genes assigned to this bin (1):
- Sp7g04170

MapMan bin: Coenzyme metabolism > pyridoxalphosphate biosynthesis > salvage biosynthetic pathway > pyridoxal kinase (SNO1/SOS4)
Identifier: 7.7.2.1
Parent bin: Coenzyme metabolism > pyridoxalphosphate biosynthesis > salvage biosynthetic pathway
